EMBL GEMs Mycoplasma simbae ATCC 49888: Transport, Inner Membrane
Organism: Mycoplasma simbae ATCC 49888
40 reactions and 2 genes.
The model file names no subsystems; reactions are grouped by the subsystem or pathway that their identifiers have in BiGG, VMH, KEGG or MetaCyc, so a group may be only a fragment of its pathway.

1. 1,2 diacylglycerol transport via flipping (periplasm to cytoplasm, n-C16:1) (12DGR161tipp)
   1,2-Diacyl-sn-glycerol (dihexadec-9-enoyl, n-C16:1) [periplasm] -> 1,2-Diacyl-sn-glycerol (dihexadec-9-enoyl, n-C16:1) [cytosol]

2. 2-Acyl-sn-glycero-3-phosphatidate (n-C16:1) transporter via facilitated diffusion (periplasm) (2AGPA161tipp)
   2-hexadec-9-enoyl-sn-glycerol 3-phosphate [periplasm] -> 2-hexadec-9-enoyl-sn-glycerol 3-phosphate [cytosol]

3. 2-Acyl-sn-glycero-3-phosphoethanolamine (n-C12:0) transporter via facilitated diffusion (periplasm) (2AGPE120tipp)
   2-Acyl-sn-glycero-3-phosphoethanolamine (n-C12:0) [periplasm] -> 2-Acyl-sn-glycero-3-phosphoethanolamine (n-C12:0) [cytosol]

4. 2-Acyl-sn-glycero-3-phosphoethanolamine (n-C14:0) transporter via facilitated diffusion (periplasm) (2AGPE140tipp)
   2-Acyl-sn-glycero-3-phosphoethanolamine (n-C14:0) [periplasm] -> 2-Acyl-sn-glycero-3-phosphoethanolamine (n-C14:0) [cytosol]

5. 2-Acyl-sn-glycero-3-phosphoethanolamine (n-C14:1) transporter via facilitated diffusion (periplasm) (2AGPE141tipp)
   2-Acyl-sn-glycero-3-phosphoethanolamine (n-C14:1) [periplasm] -> 2-Acyl-sn-glycero-3-phosphoethanolamine (n-C14:1) [cytosol]

6. 2-Acyl-sn-glycero-3-phosphoethanolamine (n-C16:0) transporter via facilitated diffusion (periplasm) (2AGPE160tipp)
   2-Acyl-sn-glycero-3-phosphoethanolamine (n-C16:0) [periplasm] -> 2-Acyl-sn-glycero-3-phosphoethanolamine (n-C16:0) [cytosol]

7. 2-Acyl-sn-glycero-3-phosphoethanolamine (n-C16:1) transporter via facilitated diffusion (periplasm) (2AGPE161tipp)
   2-Acyl-sn-glycero-3-phosphoethanolamine (n-C16:1) [periplasm] -> 2-Acyl-sn-glycero-3-phosphoethanolamine (n-C16:1) [cytosol]

8. 2-Acyl-sn-glycero-3-phosphoethanolamine (n-C18:0) transporter via facilitated diffusion (periplasm) (2AGPE180tipp)
   2-Acyl-sn-glycero-3-phosphoethanolamine (n-C18:0) [periplasm] -> 2-Acyl-sn-glycero-3-phosphoethanolamine (n-C18:0) [cytosol]

9. 2-Acyl-sn-glycero-3-phosphoethanolamine (n-C18:1) transporter via facilitated diffusion (periplasm) (2AGPE181tipp)
   2-Acyl-sn-glycero-3-phosphoethanolamine (n-C18:1) [periplasm] -> 2-Acyl-sn-glycero-3-phosphoethanolamine (n-C18:1) [cytosol]

10. 2-Acyl-sn-glycero-3-phosphoglycerol (n-C12:0) transporter via facilitated diffusion (periplasm) (2AGPG120tipp)
   2-Acyl-sn-glycero-3-phosphoglycerol (n-C12:0) [periplasm] -> 2-Acyl-sn-glycero-3-phosphoglycerol (n-C12:0) [cytosol]

11. 2-Acyl-sn-glycero-3-phosphoglycerol (n-C14:0) transporter via facilitated diffusion (periplasm) (2AGPG140tipp)
   2-Acyl-sn-glycero-3-phosphoglycerol (n-C14:0) [periplasm] -> 2-Acyl-sn-glycero-3-phosphoglycerol (n-C14:0) [cytosol]

12. 2-Acyl-sn-glycero-3-phosphoglycerol (n-C16:0) transporter via facilitated diffusion (periplasm) (2AGPG160tipp)
   2-Acyl-sn-glycero-3-phosphoglycerol (n-C16:0) [periplasm] -> 2-Acyl-sn-glycero-3-phosphoglycerol (n-C16:0) [cytosol]

13. 2-Acyl-sn-glycero-3-phosphoglycerol (n-C18:0) transporter via facilitated diffusion (periplasm) (2AGPG180tipp)
   2-Acyl-sn-glycero-3-phosphoglycerol (n-C18:0) [periplasm] -> 2-Acyl-sn-glycero-3-phosphoglycerol (n-C18:0) [cytosol]

14. 2-Acyl-sn-glycero-3-phosphoglycerol (n-C18:1) transporter via facilitated diffusion (periplasm) (2AGPG181tipp)
   2-Acyl-sn-glycero-3-phosphoglycerol (n-C18:1) [periplasm] -> 2-Acyl-sn-glycero-3-phosphoglycerol (n-C18:1) [cytosol]

15. Iron (II) transport via ABC system (GTP) (periplasm) (FE2Gabcpp)
   GTP [cytosol] + H2O [cytosol] + Fe2+ [periplasm] -> Fe2+ [cytosol] + GDP [cytosol] + H+ [cytosol] + Phosphate [cytosol]
   Genes: WP_029608737.1

16. Iron (III) transport via ABC system (GTP) (periplasm) (FE3Gabcpp)
   GTP [cytosol] + H2O [cytosol] + Fe3+ [periplasm] -> Fe3+ [cytosol] + GDP [cytosol] + H+ [cytosol] + Phosphate [cytosol]
   Genes: WP_029608737.1

17. Glycerol transport via channel (periplasm) (GLYCtpp)
   Glycerol [cytosol] <-> Glycerol [periplasm]
   Genes: none (spontaneous)

18. H2O transport via diffusion (periplasm) (H2Otpp)
   H2O [periplasm] <-> H2O [cytosol]
   Genes: none (spontaneous)

19. L-histidine transport via ABC system (periplasm) (HISabcpp), EC 3.6.3.21
   ATP [cytosol] + H2O [cytosol] + L-Histidine [periplasm] -> ADP [cytosol] + H+ [cytosol] + L-Histidine [cytosol] + Phosphate [cytosol]

20. Phosphatidate transport via ABC system (n-C16:1, periplasm) (PA161abcpp)
   ATP [cytosol] + H2O [cytosol] + 1,2-dihexadec-9-enoyl-sn-glycerol 3-phosphate [cytosol] -> ADP [cytosol] + H+ [cytosol] + Phosphate [cytosol] + 1,2-dihexadec-9-enoyl-sn-glycerol 3-phosphate [periplasm]
   Genes: WP_029608440.1

21. Phosphatidylethanolamine transport via ABC system (n-C12:0, periplasm) (PE120abcpp)
   ATP [cytosol] + H2O [cytosol] + Phosphatidylethanolamine (didodecanoyl, n-C12:0) [cytosol] -> ADP [cytosol] + H+ [cytosol] + Phosphate [cytosol] + Phosphatidylethanolamine (didodecanoyl, n-C12:0) [periplasm]
   Genes: WP_029608440.1

22. Phosphatidylethanolamine transport via ABC system (n-C14:0, periplasm) (PE140abcpp)
   ATP [cytosol] + H2O [cytosol] + Phosphatidylethanolamine (ditetradecanoyl, n-C14:0) [cytosol] -> ADP [cytosol] + H+ [cytosol] + Phosphate [cytosol] + Phosphatidylethanolamine (ditetradecanoyl, n-C14:0) [periplasm]
   Genes: WP_029608440.1

23. Phosphatidylethanolamine transport via ABC system (n-C14:1, periplasm) (PE141abcpp)
   ATP [cytosol] + H2O [cytosol] + Phosphatidylethanolamine (ditetradec-7-enoyl, n-C14:1) [cytosol] -> ADP [cytosol] + H+ [cytosol] + Phosphate [cytosol] + Phosphatidylethanolamine (ditetradec-7-enoyl, n-C14:1) [periplasm]
   Genes: WP_029608440.1

24. Phosphatidylethanolamine transport via ABC system (n-C16:0, periplasm) (PE160abcpp)
   ATP [cytosol] + H2O [cytosol] + Phosphatidylethanolamine (dihexadecanoyl, n-C16:0) [cytosol] -> ADP [cytosol] + H+ [cytosol] + Phosphate [cytosol] + Phosphatidylethanolamine (dihexadecanoyl, n-C16:0) [periplasm]
   Genes: WP_029608440.1

25. Phosphatidylethanolamine transport via ABC system (n-C16:1, periplasm) (PE161abcpp)
   ATP [cytosol] + H2O [cytosol] + Phosphatidylethanolamine (dihexadec-9enoyl, n-C16:1) [cytosol] -> ADP [cytosol] + H+ [cytosol] + Phosphate [cytosol] + Phosphatidylethanolamine (dihexadec-9enoyl, n-C16:1) [periplasm]
   Genes: WP_029608440.1

26. Phosphatidylethanolamine transport via ABC system (n-C18:0, periplasm) (PE180abcpp)
   ATP [cytosol] + H2O [cytosol] + Phosphatidylethanolamine (dioctadecanoyl, n-C18:0) [cytosol] -> ADP [cytosol] + H+ [cytosol] + Phosphate [cytosol] + Phosphatidylethanolamine (dioctadecanoyl, n-C18:0) [periplasm]
   Genes: WP_029608440.1

27. Phosphatidylethanolamine transport via ABC system (n-C18:1, periplasm) (PE181abcpp)
   ATP [cytosol] + H2O [cytosol] + Phosphatidylethanolamine (dioctadec-11-enoyl, n-C18:1) [cytosol] -> ADP [cytosol] + H+ [cytosol] + Phosphate [cytosol] + Phosphatidylethanolamine (dioctadec-11-enoyl, n-C18:1) [periplasm]
   Genes: WP_029608440.1

28. Phosphatidylglycerol transport via ABC system (n-C12:0, periplasm) (PG120abcpp)
   ATP [cytosol] + H2O [cytosol] + Phosphatidylglycerol (didodecanoyl, n-C12:0) [cytosol] -> ADP [cytosol] + H+ [cytosol] + Phosphate [cytosol] + Phosphatidylglycerol (didodecanoyl, n-C12:0) [periplasm]
   Genes: WP_029608440.1

29. Phosphatidylglycerol transport via ABC system (n-C14:0, periplasm) (PG140abcpp)
   ATP [cytosol] + H2O [cytosol] + Phosphatidylglycerol (ditetradecanoyl, n-C14:0) [cytosol] -> ADP [cytosol] + H+ [cytosol] + Phosphate [cytosol] + Phosphatidylglycerol (ditetradecanoyl, n-C14:0) [periplasm]
   Genes: WP_029608440.1

30. Phosphatidylglycerol transport via ABC system (n-C16:0, periplasm) (PG160abcpp)
   ATP [cytosol] + H2O [cytosol] + Phosphatidylglycerol (dihexadecanoyl, n-C16:0) [cytosol] -> ADP [cytosol] + H+ [cytosol] + Phosphate [cytosol] + Phosphatidylglycerol (dihexadecanoyl, n-C16:0) [periplasm]
   Genes: WP_029608440.1

31. Phosphatidylglycerol transport via ABC system (n-C16:1, periplasm) (PG161abcpp)
   ATP [cytosol] + H2O [cytosol] + Phosphatidylglycerol (dihexadec-9-enoyl, n-C16:1) [cytosol] -> ADP [cytosol] + H+ [cytosol] + Phosphate [cytosol] + Phosphatidylglycerol (dihexadec-9-enoyl, n-C16:1) [periplasm]
   Genes: WP_029608440.1

32. Phosphatidylglycerol transport via ABC system (n-C18:0, periplasm) (PG180abcpp)
   ATP [cytosol] + H2O [cytosol] + Phosphatidylglycerol (dioctadecanoyl, n-C18:0) [cytosol] -> ADP [cytosol] + H+ [cytosol] + Phosphate [cytosol] + Phosphatidylglycerol (dioctadecanoyl, n-C18:0) [periplasm]
   Genes: WP_029608440.1

33. Phosphatidylglycerol transport via ABC system (n-C18:1, periplasm) (PG181abcpp)
   ATP [cytosol] + H2O [cytosol] + Phosphatidylglycerol (dioctadec-11-enoyl, n-C18:1) [cytosol] -> ADP [cytosol] + H+ [cytosol] + Phosphate [cytosol] + Phosphatidylglycerol (dioctadec-11-enoyl, n-C18:1) [periplasm]
   Genes: WP_029608440.1

34. Phosphatidylglycerophosphate transport via ABC system (n-C12:0, periplasm) (PGP120abcpp)
   ATP [cytosol] + H2O [cytosol] + Phosphatidylglycerophosphate (didodecanoyl, n-C12:0) [cytosol] -> ADP [cytosol] + H+ [cytosol] + Phosphate [cytosol] + Phosphatidylglycerophosphate (didodecanoyl, n-C12:0) [periplasm]
   Genes: WP_029608440.1

35. Phosphatidylglycerophosphate transport via ABC system (n-C14:0, periplasm) (PGP140abcpp)
   ATP [cytosol] + H2O [cytosol] + Phosphatidylglycerophosphate (ditetradecanoyl, n-C14:0) [cytosol] -> ADP [cytosol] + H+ [cytosol] + Phosphate [cytosol] + Phosphatidylglycerophosphate (ditetradecanoyl, n-C14:0) [periplasm]
   Genes: WP_029608440.1

36. Phosphatidylglycerophosphate transport via ABC system (n-C16:0, periplasm) (PGP160abcpp)
   ATP [cytosol] + H2O [cytosol] + Phosphatidylglycerophosphate (dihexadecanoyl, n-C16:0) [cytosol] -> ADP [cytosol] + H+ [cytosol] + Phosphate [cytosol] + Phosphatidylglycerophosphate (dihexadecanoyl, n-C16:0) [periplasm]
   Genes: WP_029608440.1

37. Phosphatidylglycerophosphate transport via ABC system (n-C16:1, periplasm) (PGP161abcpp)
   ATP [cytosol] + H2O [cytosol] + Phosphatidylglycerophosphate (dihexadec-9-enoyl, n-C16:1) [cytosol] -> ADP [cytosol] + H+ [cytosol] + Phosphate [cytosol] + Phosphatidylglycerophosphate (dihexadec-9-enoyl, n-C16:1) [periplasm]
   Genes: WP_029608440.1

38. Phosphatidylglycerophosphate transport via ABC system (n-C18:0, periplasm) (PGP180abcpp)
   ATP [cytosol] + H2O [cytosol] + Phosphatidylglycerophosphate (dioctadecanoyl, n-C18:0) [cytosol] -> ADP [cytosol] + H+ [cytosol] + Phosphate [cytosol] + Phosphatidylglycerophosphate (dioctadecanoyl, n-C18:0) [periplasm]
   Genes: WP_029608440.1

39. Phosphatidylglycerophosphate transport via ABC system (n-C18:1, periplasm) (PGP181abcpp)
   ATP [cytosol] + H2O [cytosol] + Phosphatidylglycerophosphate (dioctadec-11-enoyl, n-C18:1) [cytosol] -> ADP [cytosol] + H+ [cytosol] + Phosphate [cytosol] + Phosphatidylglycerophosphate (dioctadec-11-enoyl, n-C18:1) [periplasm]
   Genes: WP_029608440.1

40. Phosphate transport in via three Na+ symporter (periplasm) (PIt7ipp)
   3 Sodium [periplasm] + Phosphate [periplasm] -> 3 Sodium [cytosol] + Phosphate [cytosol]

Genes: WP_029608737.1, WP_029608440.1